A KEGG organism pathway
Organism: Mirounga angustirostris (Northern elephant seal) (Eukaryotes > Animals > Mammals > Carnivora)
The steps and any description are KEGG's general ones. This genome's genes are matched to them by orthology.
Only part of this genome's gene assignments is listed here.

Interactions and regulation (reference wiring, genes placed by orthology):
* Key: -> activation, -| inhibition, => induced expression, =| repressed expression, --- binding, -+- dissociation, ..> indirect effect, -/- lost interaction, ... state change.
* MAPK7 => PTGS2; MEF2C; JUN; CCND1; FOS; ELK1
* OXTR -> GNAQ; GNAI2/GNAI1/GNAI3; CACNA1C group (CACNA1C, CACNA1D, CACNA1F, CACNA1S, CACNA2D1, CACNA2D3, CACNG3, CACNG5, CACNG7)
* OXTR -> RHOA (indirect effect)
* GNAQ -> HRAS/KRAS/NRAS; PLCB1 group (PLCB1, PLCB4, PLCB3, PLCB2)
* GNAQ -| KCNJ2/KCNJ12/KCNJ14
* HRAS/KRAS/NRAS -> RAF1
* RAF1 -> MAP2K1/MAP2K2 (phosphorylation)
* MAP2K1/MAP2K2 -> MAPK3/MAPK1 (phosphorylation)
* MAPK3/MAPK1 -> PLA2G4A group (PLA2G4A, PLA2G4E, PLA2G4F, PLA2G4D) (phosphorylation)
* MAPK3/MAPK1 => PTGS2; MEF2C; JUN; CCND1; FOS; ELK1
* PLA2G4A group -> Arachidonate
* PLCB1 group -> Diacylglycerol; D-myo-Inositol 1,4,5-trisphosphate
* D-myo-Inositol 1,4,5-trisphosphate -> ITPR1/ITPR2
* Diacylglycerol -> PRKCB/PRKCG/123853847 [PRKCA]
* PRKCB/PRKCG/123853847 [PRKCA] -> CD38
* PRKCB/PRKCG/123853847 [PRKCA] -> RAF1 (phosphorylation)
* CD38 -> Cyclic ADP-ribose
* Cyclic ADP-ribose -> RYR1/RYR2/RYR3
* RHOA -> ROCK1/ROCK2
* ROCK1/ROCK2 -| PPP1CB group (PPP1CB, PPP1CC, PPP1CA, PPP1R12A, PPP1R12B) (phosphorylation)
* PPP1CB group -> MYL6B/MYL6/MYL9 (dephosphorylation)
* GNAI2/GNAI1/GNAI3 -> KCNJ3/KCNJ9/KCNJ5
* GNAI2/GNAI1/GNAI3 -| ADCY1 group (ADCY1, ADCY2, ADCY3, ADCY4, ADCY5, ADCY6, ADCY7, ADCY8, ADCY9)
* GNAI2/GNAI1/GNAI3 -> PLCB1 group; PIK3CG/PIK3R5/PIK3R6; SRC (indirect effect)
* ADCY1 group -> 3',5'-Cyclic AMP
* 3',5'-Cyclic AMP -> PRKACA/PRKACB
* PIK3CG/PIK3R5/PIK3R6 -> EGFR (indirect effect)
* EGFR -> MAPK3/MAPK1 (indirect effect)
* MAPK3/MAPK1 => CDKN1A
* PLCB1 group -> EGFR (indirect effect)
* SRC -> EGFR (indirect effect)
* Calcium cation -> PRKCB/PRKCG/123853847 [PRKCA]; CALM2 group (CALM2, CALML6, CALM1, 123837233 [CALM], 123839133 [CALM], 123854100 [CALM])
* CALM2 group -> PPP3CB group (PPP3CB, PPP3CC, PPP3CA, PPP3R2, PPP3R1); CAMKK2; CAMK1 group (CAMK1, CAMK1D, CAMK1G, CAMK2B, CAMK2G, CAMK2D, CAMK2A, CAMK4); MYLK4 group (MYLK4, MYLK2, MYLK3, MYLK)
* PPP3CB group -> NFATC1 group (NFATC1, NFATC2, NFATC3, NFATC4) (dephosphorylation)
* NFATC1 group => PTGS2; RGS2
* CAMK1 group -> NOS3
* NOS3 -> Nitric oxide
* Nitric oxide -> GUCY1A1/GUCY1A2/GUCY1B1
* GUCY1A1/GUCY1A2/GUCY1B1 -> 3',5'-Cyclic GMP
* CAMKK2 -> PRKAA2 group (PRKAA2, PRKAA1, PRKAB1, PRKAB2, PRKAG2, PRKAG3, PRKAG1, 123860542 [PRKAG])
* MYLK4 group -> MYL6B/MYL6/MYL9 (phosphorylation)
* NPPA -> NPR1
* NPR1 -> 3',5'-Cyclic GMP
* ACTB/ACTG1 --- MYL6B/MYL6/MYL9

Genes:
* MYLK4 (123837519): myosin-light-chain kinase [K00907; EC 2.7.11.18]
* MYLK2 (123851654): myosin-light-chain kinase [K00907; EC 2.7.11.18]
* MYLK3 (123855494): myosin-light-chain kinase [K00907; EC 2.7.11.18]
* MYLK (123863454): myosin-light-chain kinase [K00907; EC 2.7.11.18]
* CD38 (123848703): ADP-ribosyl cyclase 1 [K01242; EC 3.2.2.6, 2.4.99.20]
* 123837233: calmodulin-like [K02183]
* 123839133: calmodulin-A-like [K02183]
* CALM2 (123851339): calmodulin-2 isoform X2 [K02183]
* 123854100: calmodulin-1-like [K02183]
* CALML6 (123860466): calmodulin-like protein 6 [K02183]
* CALM1 (123861860): calmodulin-1 [K02183]
* 123853847: classical protein kinase C alpha type [K02677; EC 2.7.11.13]
* HRAS (123856809): GTPase HRas [K02833]
* EEF2 (123834239): elongation factor 2 [K03234]
* OXTR (123834737): oxytocin receptor [K04229]
* PRKACA (123834019): protein kinase A [K04345; EC 2.7.11.11]
* PRKACB (123859456): protein kinase A [K04345; EC 2.7.11.11]
* PPP3CB (123846548): serine/threonine-protein phosphatase 2B catalytic subunit [K04348; EC 3.1.3.16]
* PPP3CC (123848019): serine/threonine-protein phosphatase 2B catalytic subunit [K04348; EC 3.1.3.16]
* PPP3CA (123848360): serine/threonine-protein phosphatase 2B catalytic subunit [K04348; EC 3.1.3.16]
* EGFR (123835739): epidermal growth factor receptor [K04361; EC 2.7.10.1]
* RAF1 (123833543): RAF proto-oncogene serine/threonine-protein kinase [K04366; EC 2.7.11.1]
* MAP2K1 (123861074): mitogen-activated protein kinase kinase 1 [K04368; EC 2.7.12.2]
* MAP2K2 (123834235): mitogen-activated protein kinase kinase 2 [K04369; EC 2.7.12.2]
* MAPK3 (123844599): mitogen-activated protein kinase 1/3 [K04371; EC 2.7.11.24]
* MAPK1 (123852845): mitogen-activated protein kinase 1/3 [K04371; EC 2.7.11.24]
* ELK1 (123846061): ETS domain-containing protein Elk-1 [K04375]
* FOS (123861800): proto-oncogene protein c-fos [K04379]
* NFATC1 (123852484): nuclear factor of activated T-cells, cytoplasmic 1 [K04446]
* JUN (123859556): transcription factor AP-1 [K04448]
* MEF2C (123859811): MADS-box transcription enhancer factor 2C [K04454]
* MAPK7 (123854473): mitogen-activated protein kinase 7 [K04464; EC 2.7.11.24]
* CCND1 (123856862): G1/S-specific cyclin-D1 [K04503]
* RHOA (123833800): Ras homolog gene family, member A [K04513]
* ROCK1 (123852718): Rho-associated protein kinase 1 [K04514; EC 2.7.11.39]
* CAMK2B (123835770): calcium/calmodulin-dependent protein kinase (CaM kinase) II [K04515; EC 2.7.11.17]
* CAMK2G (123846557): calcium/calmodulin-dependent protein kinase (CaM kinase) II [K04515; EC 2.7.11.17]
* CAMK2D (123848304): calcium/calmodulin-dependent protein kinase (CaM kinase) II [K04515; EC 2.7.11.17]
* CAMK2A (123863362): calcium/calmodulin-dependent protein kinase (CaM kinase) II [K04515; EC 2.7.11.17]
* GNAI2 (123833777): guanine nucleotide-binding protein G(i) subunit alpha [K04630]
* GNAI1 (123835637): guanine nucleotide-binding protein G(i) subunit alpha [K04630]
* GNAI3 (123859290): guanine nucleotide-binding protein G(i) subunit alpha [K04630]
* GNAQ (123849583): guanine nucleotide-binding protein G(q) subunit alpha [K04634]
* CACNA1C (123844091): voltage-dependent calcium channel L type alpha-1C [K04850]
* CACNA1D (123833708): voltage-dependent calcium channel L type alpha-1D [K04851]
* CACNA1F (123855595): voltage-dependent calcium channel L type alpha-1F [K04853]
* CACNA1S (123846042): voltage-dependent calcium channel L type alpha-1S [K04857]
* CACNA2D1 (123835821): voltage-dependent calcium channel alpha-2/delta-1 [K04858]
* CACNA2D3 (123863011): voltage-dependent calcium channel alpha-2/delta-3 [K04860]
* CACNG3 (123842567): voltage-dependent calcium channel gamma-3 [K04868]
* CACNG5 (123853438): voltage-dependent calcium channel gamma-5 [K04870]
* CACNG7 (123856122): voltage-dependent calcium channel gamma-7 [K04872]
* ITPR1 (123833609): inositol 1,4,5-triphosphate receptor type 1 [K04958]
* ITPR2 (123839778): inositol 1,4,5-triphosphate receptor type 2 [K04959]
* RYR1 (123855627): ryanodine receptor 1 [K04961]
* RYR2 (123847038): ryanodine receptor 2 [K04962]
* RYR3 (123861375): ryanodine receptor 3 [K04963]
* KCNJ2 (123853825): potassium inwardly-rectifying channel subfamily J member 2 [K04996]
* KCNJ3 (123839396): potassium inwardly-rectifying channel subfamily J member 3 [K04997]
* KCNJ5 (123857661): potassium inwardly-rectifying channel subfamily J member 5 [K04999]
* KCNJ9 (123845845): potassium inwardly-rectifying channel subfamily J member 9 [K05002]
* KCNJ12 (123854433): potassium inwardly-rectifying channel subfamily J member 12/18 [K05005]
* KCNJ14 (123855825): potassium inwardly-rectifying channel subfamily J member 14 [K05007]
* ACTB (123844897): actin beta/gamma 1 [K05692]
* ACTG1 (123853674): actin beta/gamma 1 [K05692]
* SRC (123851763): tyrosine-protein kinase Src [K05704; EC 2.7.10.2]
* PLCB1 (123851558): phosphatidylinositol phospholipase C, beta [K05858; EC 3.1.4.11]
* PLCB4 (123852066): phosphatidylinositol phospholipase C, beta [K05858; EC 3.1.4.11]
* PLCB3 (123857013): phosphatidylinositol phospholipase C, beta [K05858; EC 3.1.4.11]
* PLCB2 (123861347): phosphatidylinositol phospholipase C, beta [K05858; EC 3.1.4.11]
* CAMK4 (123861067): calcium/calmodulin-dependent protein kinase IV [K05869; EC 2.7.11.17]
* PPP3R2 (123849856): serine/threonine-protein phosphatase 2B regulatory subunit [K06268]
* PPP3R1 (123851224): serine/threonine-protein phosphatase 2B regulatory subunit [K06268]
* PPP1CB (123850940): serine/threonine-protein phosphatase PP1 catalytic subunit [K06269; EC 3.1.3.16]
* PPP1CC (123853083): serine/threonine-protein phosphatase PP1 catalytic subunit [K06269; EC 3.1.3.16]
* PPP1CA (123856902): serine/threonine-protein phosphatase PP1 catalytic subunit [K06269; EC 3.1.3.16]
* PPP1R12A (123843468): protein phosphatase 1 regulatory subunit 12A [K06270]
* CDKN1A (123837689): cyclin-dependent kinase inhibitor 1A [K06625]
* PRKAA2 (123859565): 5'-AMP-activated protein kinase, catalytic alpha subunit [K07198; EC 2.7.11.31]
* PRKAA1 (123864033): 5'-AMP-activated protein kinase, catalytic alpha subunit [K07198; EC 2.7.11.31]
* PRKAB1 (123853019): 5'-AMP-activated protein kinase, regulatory beta subunit [K07199]
* PRKAB2 (123859193): 5'-AMP-activated protein kinase, regulatory beta subunit [K07199]
* PRKAG2 (123835152): 5'-AMP-activated protein kinase, regulatory gamma subunit [K07200]
* PRKAG3 (123838847): 5'-AMP-activated protein kinase, regulatory gamma subunit [K07200]
* PRKAG1 (123843782): 5'-AMP-activated protein kinase, regulatory gamma subunit [K07200]
* 123860542: 5'-AMP-activated protein kinase, regulatory gamma subunit [K07200]
* CAMKK2 (135361426): calcium/calmodulin-dependent protein kinase kinase 2 [K07359; EC 2.7.11.17]
* KRAS (123840607): GTPase KRas [K07827]
* NRAS (123859231): GTPase NRas [K07828]
* ADCY1 (123835862): adenylate cyclase 1 [K08041; EC 4.6.1.1]
* ADCY2 (123834570): adenylate cyclase 2 [K08042; EC 4.6.1.1]
* ADCY3 (123850878): adenylate cyclase 3 [K08043; EC 4.6.1.1]
* ADCY4 (123861481): adenylate cyclase 4 [K08044; EC 4.6.1.1]
* ADCY5 (123863452): adenylate cyclase 5 [K08045; EC 4.6.1.1]
* ADCY6 (123843792): adenylate cyclase 6 [K08046; EC 4.6.1.1]
* ADCY7 (123840337): adenylate cyclase 7 [K08047; EC 4.6.1.1]
* ADCY8 (123860478): adenylate cyclase 8 [K08048; EC 4.6.1.1]
* ADCY9 (123840677): adenylate cyclase 9 [K08049; EC 4.6.1.1]
* CAMK1 (123833583): calcium/calmodulin-dependent protein kinase I [K08794; EC 2.7.11.17]
* CAMK1D (123844227): calcium/calmodulin-dependent protein kinase I [K08794; EC 2.7.11.17]
* CAMK1G (123846079): calcium/calmodulin-dependent protein kinase I [K08794; EC 2.7.11.17]
* PTGS2 (123845390): prostaglandin-endoperoxide synthase 2 [K11987; EC 1.14.99.1]
* GUCY1A1 (123848143): guanylate cyclase soluble subunit alpha [K12318; EC 4.6.1.2]
* GUCY1A2 (123857862): guanylate cyclase soluble subunit alpha [K12318; EC 4.6.1.2]
* GUCY1B1 (123848142): guanylate cyclase soluble subunit beta [K12319; EC 4.6.1.2]
* NPR1 (123845713): atrial natriuretic peptide receptor 1 [K12323; EC 4.6.1.2]
* PPP1R12B (123846018): protein phosphatase 1 regulatory subunit 12B [K12329]
* NPPA (123858474): natriuretic peptide A [K12334]
* MYL6B (123843639): myosin light chain 6 [K12751]
* MYL6 (123843640): myosin light chain 6 [K12751]
* MYL9 (123851744): myosin regulatory light chain 9 [K12755]
* NOS3 (123835172): nitric-oxide synthase, endothelial [K13242; EC 1.14.13.39]
* PLA2G4A (123846190): cytosolic phospholipase A2 [K16342; EC 3.1.1.4]
* PLA2G4E (123861308): cytosolic phospholipase A2 [K16342; EC 3.1.1.4]
* PLA2G4F (123862109): cytosolic phospholipase A2 [K16342; EC 3.1.1.4]
* PLA2G4D (123862342): cytosolic phospholipase A2 [K16342; EC 3.1.1.4]
* NFATC2 (123852123): nuclear factor of activated T-cells, cytoplasmic 2 [K17332]
* NFATC3 (123855331): nuclear factor of activated T-cells, cytoplasmic 3 [K17333]
* NFATC4 (123861483): nuclear factor of activated T-cells, cytoplasmic 4 [K17334]
* ROCK2 (123850829): Rho-associated protein kinase 2 [K17388; EC 2.7.11.39]
* RGS2 (123845947): regulator of G-protein signaling 2 [K18154]
* PRKCB (123844559): classical protein kinase C beta type [K19662; EC 2.7.11.13]
* PRKCG (123855104): classical protein kinase C gamma type [K19663; EC 2.7.11.13]
* PIK3CG (123835686): phosphatidylinositol-4,5-bisphosphate 3-kinase catalytic subunit gamma [K21289; EC 2.7.1.153]
* PIK3R5 (123854529): phosphoinositide-3-kinase regulatory subunit 5/6 [K21290]
* PIK3R6 (123854530): phosphoinositide-3-kinase regulatory subunit 5/6 [K21290]

Name of this pathway: Oxytocin signaling pathway - Mirounga angustirostris (Northern elephant seal)
KEGG pathway mano04921
Class: Organismal Systems > Endocrine system
